A KEGG organism pathway
Organism: Mycoplasmopsis californica ST-6 (Prokaryotes > Bacteria > Mycoplasmatota > Mycoplasmopsis)
Derived from the reference map by orthology, which does not show that the pathway is active here.

[Genes]
- rpoB (MCFN_02095): DNA-directed RNA polymerase subunit beta [K03043; EC 2.7.7.6]
- rpoC (MCFN_02090): DNA-directed RNA polymerase subunit beta' [K03046; EC 2.7.7.6]
- rpoA (MCFN_01695): DNA-directed RNA polymerase subunit alpha [K03040; EC 2.7.7.6]

Name of this pathway: RNA polymerase - Mycoplasmopsis californica ST-6
KEGG pathway mcr03020
Class: Genetic Information Processing > Transcription
